L-threonine biosynthesis in Sphingobium fontiphilum

Class: Amino-acid biosynthesis. Proteins placed by automatic annotation (unreviewed entries).

Sub-pathway: L-threonine from L-aspartate
Step 1 of 5: aspartate kinase (EC 2.7.2.4). Genes: GGR44_002020 (A0A7W6DGJ1)
  L-aspartate + ATP = 4-phospho-L-aspartate + ADP [RHEA:23776]
Step 2 of 5: aspartate-semialdehyde dehydrogenase (EC 1.2.1.11). Genes: asd (GGR44_001221, A0A7W6GQ08)
  L-aspartate 4-semialdehyde + phosphate + NADP(+) = 4-phospho-L-aspartate + NADPH + H(+) [RHEA:24284]
Step 4 of 5: homoserine kinase (EC 2.7.1.39). Genes: thrB (GGR44_001330, A0A7W6DEJ1)
  L-homoserine + ATP = O-phospho-L-homoserine + ADP + H(+) [RHEA:13985]
Step 5 of 5: threonine synthase (EC 4.2.3.1). Genes: GGR44_001735 (A0A7W6DIR2)
  O-phospho-L-homoserine + H2O = L-threonine + phosphate [RHEA:10840]

Not placed at a step:
Other members. Genes: GGR44_003059 (A0A7W6GPH7)
